Hexose metabolism in Shewanella denitrificans OS217

Class: Carbohydrate metabolism. Proteins placed by automatic annotation (unreviewed entries).

Member: aldose 1-epimerase (EC 5.1.3.3). Genes: Sden_0413 (Q12S70)
  alpha-D-glucose = beta-D-glucose [RHEA:10264]
